Organism: Setaria italica
Source: MapMan bin assignment (PLAZA 5.0)

Thioredoxin reductase activities (6):
Seita.1G248100, Seita.1G294700, Seita.2G417000, Seita.4G087300, Seita.4G141900, Seita.7G176600

Peroxiredoxin activities (7):
Seita.1G053900, Seita.1G184000, Seita.2G406500, Seita.4G041100, Seita.4G210300, Seita.5G049600, Seita.5G268100

Thioredoxin activities (26):
Seita.1G336800, Seita.1G368100, Seita.2G061900, Seita.2G312300, Seita.2G436600, Seita.3G016700, Seita.3G099600, Seita.3G113300, Seita.3G185400, Seita.3G203100, Seita.4G269100, Seita.5G118200, Seita.5G346500, Seita.5G463500, Seita.6G129100, Seita.7G231200, Seita.7G248600, Seita.9G051500, Seita.9G051600, Seita.9G237000, Seita.9G369900, Seita.9G370000, Seita.9G418200, Seita.9G526200, Seita.9G526400,
Seita.9G535600

Methionine sulfoxide reductase activities (7):
Seita.4G027500, Seita.7G140500, Seita.3G248500, Seita.9G319300, Seita.7G141200, Seita.J011900, Seita.9G397100

MapMan bin: Redox homeostasis > thiol-based redox regulation
Identifier: 10.4
Parent bin: Redox homeostasis
Child terms with annotated genes: Redox homeostasis > thiol-based redox regulation > thioredoxin reductase activities (6); Redox homeostasis > thiol-based redox regulation > peroxiredoxin activities (7); Redox homeostasis > thiol-based redox regulation > thioredoxin activities (26); Redox homeostasis > thiol-based redox regulation > methionine sulfoxide reductase activities (7)
